# GATA3
Organism: Homo sapiens
Evidence: text mining, prediction, high-throughput screens or automatic expansion of pathway diagrams; not curated as such by hand
Identifier: P23771
Protein name: Trans-acting T-cell-specific transcription factor GATA-3

Text-mined or predicted regulation:
1. Signalling regulators without a cited paper, each acts on GATA3: CTSV [REACH]
2. RUNX1 (Runt-related transcription factor 1) induces transcription of GATA3 [ExTRI; PMID 12835475, 16995417]
3. AHR (Aryl hydrocarbon receptor) represses transcription of GATA3 [GEREDB; PMID 20706985]
4. HNF1A (Hepatocyte nuclear factor 1-alpha) induces transcription of GATA3 [GEREDB; PMID 19648923]
5. HOXB1 (Homeobox protein Hox-B1) induces transcription of GATA3 [GEREDB; PMID 10556076]
6. JUNB (Transcription factor JunB) induces transcription of GATA3 [GEREDB; PMID 17562814]
7. KMT2A (Histone-lysine N-methyltransferase 2A) induces transcription of GATA3 [GEREDB; PMID 16713978]
8. SPI1 (Transcription factor PU.1) induces transcription of GATA3 [ENCODE-distal, GEREDB; PMID 19843690]
9. Transcription factors without a cited paper, each regulates transcription of GATA3: AR, E2F2, PPARA, PPARG [RegNetwork, TRED, DoRothEA confidence D]; BATF, BCL11A, BCLAF1, CHD2, EP300, IRF4, MEF2A, MEF2C, PAX5, POU2F2, RAD21, SMC3, SRF, STAT3, TBP [ENCODE-distal]; CEBPA [ARACNe-GTEx, PAZAR, DoRothEA confidence D]; CTBP2, SUZ12 [ENCODE-proximal]; CTCF, EGR1, ESR1, FOXA1, FOXP1, GATA2, HNF4A, TAL1, TFAP2C [PAZAR, DoRothEA confidence D]; ETS1 [PAZAR, ReMap, DoRothEA confidence B]; FOXP2, KDM5B, MBD3, NFKB2, PCGF2, PGR, RELB [ReMap, DoRothEA confidence D]; TCF12 [ENCODE-distal, ENCODE-proximal]
10. Phosphorylation at Ser308 by CTSV [REACH]